Organism: Ilumatobacter coccineus YM16-304. Proteins placed by automatic annotation (unreviewed entries).

Sub-pathway: AMP from IMP
Step 1 of 2: adenylosuccinate synthase (EC 6.3.4.4). Genes: purA (YM304_38930, A0A6C7EBU3)
  IMP + L-aspartate + GTP = N(6)-(1,2-dicarboxyethyl)-AMP + GDP + phosphate + 2 H(+) [RHEA:15753]
Step 2 of 2: adenylosuccinate lyase (EC 4.3.2.2). Genes: purB (YM304_38920, A0A6C7EJS8)
  N(6)-(1,2-dicarboxyethyl)-AMP = fumarate + AMP [RHEA:16853]
  (2S)-2-[5-amino-1-(5-phospho-beta-D-ribosyl)imidazole-4-carboxamido]succinate = 5-amino-1-(5-phospho-beta-D-ribosyl)imidazole-4-carboxamide + fumarate [RHEA:23920]

Pathway: AMP biosynthesis via de novo pathway (purine metabolism) in Ilumatobacter coccineus YM16-304.
